Ectoine biosynthesis in Paenibacillus paeoniae

Class: Amine and polyamine biosynthesis. Proteins placed by automatic annotation (unreviewed entries).

Sub-pathway: L-ectoine from L-aspartate 4-semialdehyde
Step 1 of 3: diaminobutyrate--2-oxoglutarate transaminase (EC 2.6.1.76). Genes: ectB (DX130_21690, A0A371P885), ectB (DX130_08595, A0A371PLG5)
  L-2,4-diaminobutanoate + 2-oxoglutarate = L-aspartate 4-semialdehyde + L-glutamate [RHEA:11160]
Step 2 of 3: diaminobutyrate acetyltransferase (EC 2.3.1.178). Genes: ectA (DX130_08600, A0A371PLI9)
  L-2,4-diaminobutanoate + acetyl-CoA = (2S)-4-acetamido-2-aminobutanoate + CoA + H(+) [RHEA:16901]
Step 3 of 3: ectoine synthase (EC 4.2.1.108). Genes: ectC (DX130_08590, A0A371PN07)
  (2S)-4-acetamido-2-aminobutanoate = L-ectoine + H2O [RHEA:17281]
